Phenylacetate degradation in Variovorax guangxiensis

Class: Aromatic compound metabolism. Proteins placed by automatic annotation (unreviewed entries).

Member: phenylacetate--CoA ligase (EC 6.2.1.30). Genes: GGD71_000648 (A0A840FRE7)
  2-phenylacetate + ATP + CoA = phenylacetyl-CoA + AMP + diphosphate [RHEA:20956]
